EMBL GEMs Thermoflexibacter ruber GEY DSM 9560: Other Amino Acid Metabolism
Organism: Thermoflexibacter ruber GEY DSM 9560
3 reactions and 4 genes.
The model file names no subsystems; reactions are grouped by the subsystem or pathway that their identifiers have in BiGG, VMH, KEGG or MetaCyc, so a group may be only a fragment of its pathway.

1. Choline dehydrogenase, EC 1.1.1.1
   Choline + Nicotinamide adenine dinucleotide => Betaine aldehyde + H+ + Nicotinamide adenine dinucleotide - reduced  (cytosol)
   Genes: WP_091543804.1 or WP_091549005.1

2. D amino acid oxidase, EC 1.4.3.3
   D-Alanine + H2O + O2 => Hydrogen peroxide + Ammonium + Pyruvate  (cytosol)
   Genes: WP_091542459.1

3. G glutamyltransferase, EC 2.3.2.2
   L-Alanine + Reduced glutathione => Cys-Gly + 5 L Glutamyl L alanine  (cytosol)
   Genes: WP_091538502.1